Pathway: Fluorobenzoate degradation - Thermomonas carbonis
KEGG pathway tcn00364
Organism: Thermomonas carbonis (Prokaryotes > Bacteria > other Gammaproteobacteria > Thermomonas)
Projected from a reference pathway through KEGG orthologs, so not all of it need apply to this organism.
Class: Metabolism > Xenobiotics biodegradation and metabolism

## Reactions
5-Fluoromuconolactone => 2-Maleylacetate. 5-Fluoromuconolactone + H2O <=> 2-Maleylacetate + Hydrofluoric acid (R08120, EC 3.1.1.45). Catalysed by carboxymethylenebutenolidase: H9L16_14010.
4-Fluoromuconolactone => 2-Maleylacetate. 4-Fluoromuconolactone + H2O <=> 2-Maleylacetate + Hydrofluoric acid (R08121, EC 3.1.1.45). Catalysed by carboxymethylenebutenolidase: H9L16_14010.
